Organism: Nocardia otitidiscaviarum. Proteins placed by automatic annotation (unreviewed entries).

Sub-pathway: D-glyceraldehyde 3-phosphate and acetaldehyde from 2-deoxy-alpha-D-ribose 1-phosphate
Step 2 of 2: deoxyribose-phosphate aldolase (EC 4.1.2.4). Genes: deoC (NCTC1934_01185, A0A378YA63)
  2-deoxy-D-ribose 5-phosphate = D-glyceraldehyde 3-phosphate + acetaldehyde [RHEA:12821]

Pathway: 2-deoxy-D-ribose 1-phosphate degradation (carbohydrate degradation) in Nocardia otitidiscaviarum.
